LRRC8A: predicted functional interactions
Reactome functional interaction network. Organism: Homo sapiens.

LRRC8A has a predicted functional interaction (classifier score) with KCNK18 (0.89).